Fe-Mo cofactor biosynthesis in Parascardovia denticolens DSM 10105 = JCM 12538

Class: Cofactor biosynthesis. Proteins placed by automatic annotation (unreviewed entries).

Other members. Genes: HMPREF0620_0804 (E6JYC2), HMPREF0620_0139 (E6JZB9)
